Pathway: Phenylalanine, tyrosine and tryptophan biosynthesis - Infirmifilum uzonense
KEGG pathway thf00400
Organism: Infirmifilum uzonense (Prokaryotes > Archaea > Thermoproteota > Infirmifilum)
Genes are placed on KEGG's reference pathway by orthology. The organism may not use every step.
Class: Metabolism > Amino acid metabolism

## Reactions
Indoleglycerol phosphate <=> L-Tryptophan. L-Serine + Indoleglycerol phosphate <=> L-Tryptophan + D-Glyceraldehyde 3-phosphate + H2O (R02722, EC 4.2.1.20). Catalysed by tryptophan synthase beta chain: MA03_05345.
Phenylpyruvate <=> L-Phenylalanine. L-Phenylalanine + 2-Oxoglutarate <=> Phenylpyruvate + L-Glutamate (R00694, EC 2.6.1.1). Catalysed by aspartate aminotransferase: MA03_00245, MA03_01070, MA03_02315.
3-(4-Hydroxyphenyl)pyruvate <=> L-Tyrosine. L-Tyrosine + 2-Oxoglutarate <=> 3-(4-Hydroxyphenyl)pyruvate + L-Glutamate (R00734, EC 2.6.1.1). Catalysed by aspartate aminotransferase: MA03_00245, MA03_01070, MA03_02315.
Indoleglycerol phosphate <=> Indole. Indoleglycerol phosphate <=> Indole + D-Glyceraldehyde 3-phosphate (R02340, EC 4.2.1.20). Catalysed by tryptophan synthase beta chain: MA03_05345.
Indole => L-Tryptophan. L-Serine + Indole <=> L-Tryptophan + H2O (R00674, EC 4.2.1.20). Catalysed by tryptophan synthase beta chain: MA03_05345.
6-Deoxy-5-ketofructose 1-phosphate + L-Aspartate 4-semialdehyde => 2-Amino-3,7-dideoxy-D-threo-hept-6-ulosonic acid. L-Aspartate 4-semialdehyde + 6-Deoxy-5-ketofructose 1-phosphate <=> 2-Amino-3,7-dideoxy-D-threo-hept-6-ulosonic acid + Hydroxypyruvaldehyde phosphate (R08568, EC 2.2.1.10). Catalysed by fructose-bisphosphate aldolase / 2-amino-3,7-dideoxy-D-threo-hept-6-ulosonate synthase: MA03_02210, MA03_05420.
